NAD(+) biosynthesis in Phocicoccus schoeneichii

Class: Cofactor biosynthesis. Proteins placed by automatic annotation (unreviewed entries).

Sub-pathway: iminoaspartate from L-aspartate (dehydrogenase route)
Step 1 of 1: aspartate dehydrogenase (EC 1.4.1.21). Genes: nadX (JEOSCH030_00620, A0A6V7RBF7)
  L-aspartate + NAD(+) + H2O = oxaloacetate + NH4(+) + NADH + H(+) [RHEA:11788]
  L-aspartate + NADP(+) + H2O = oxaloacetate + NH4(+) + NADPH + H(+) [RHEA:11784]

Sub-pathway: nicotinate D-ribonucleotide from nicotinate
Step 1 of 1: nicotinate phosphoribosyltransferase (EC 6.3.4.21). Genes: pncB2 (JEOSCH030_01688, A0A6V7RNA4)
  5-phospho-alpha-D-ribose 1-diphosphate + nicotinate + ATP + H2O = nicotinate beta-D-ribonucleotide + ADP + phosphate + diphosphate [RHEA:36163]

Sub-pathway: deamido-NAD(+) from nicotinate D-ribonucleotide
Step 1 of 1: nicotinate-nucleotide adenylyltransferase (EC 2.7.7.18). Genes: nadD (JEOSCH030_01158, A0A6V7RGF6)
  nicotinate beta-D-ribonucleotide + ATP + H(+) = deamido-NAD(+) + diphosphate [RHEA:22860]

Sub-pathway: NAD(+) from deamido-NAD(+) (ammonia route)
Step 1 of 1: NAD(+) synthase (EC 6.3.1.5). Genes: nadE (JEOSCH030_01689, A0A6V7RMR0)
  deamido-NAD(+) + NH4(+) + ATP = AMP + diphosphate + NAD(+) + H(+) [RHEA:21188]
